Metabolic network rhea_PICST of Scheffersomyces stipitis (strain ATCC 58785 / CBS 6054 / NBRC 10063 / NRRL Y-11545) (Yeast) (Pichia stipitis): one group of reactions.

- L-lysyl-[histone] + S-adenosyl-L-methionine <=> N(6)-methyl-L-lysyl-[histone] + S-adenosyl-L-homocysteine [generic compartment 1]. Genes: PICST_63965
- a 5'-end phospho-ribonucleoside in mRNA + NAD(+) <=> a 5'-end NAD(+)-phospho-ribonucleoside in mRNA + H2O [generic compartment 1]. Genes: PICST_55876
- a 5'-end phospho-ribonucleoside in mRNA + a (N(7)-methyl 5'-triphosphoguanosine)-nucleoside <=> a 5'-end (N(7)-methyl 5'-triphosphoguanosine)-ribonucleoside-ribonucleotide in mRNA + H2O [generic compartment 1]. Genes: PICST_55876
- a 1,2-diacyl-sn-glycero-3-phosphoethanolamine + [protein]-C-terminal L-amino acid-glycine <=> [protein]-C-terminal L-amino acid-glycyl-phosphatidylethanolamide + H2O [generic compartment 1]. Genes: PICST_30446
- a uridine in mRNA + NADH <=> NAD(+) + a 5,6-dihydrouridine in mRNA [generic compartment 1]. Genes: DUS3
- a uridine in mRNA + NADPH <=> NADP(+) + a 5,6-dihydrouridine in mRNA [generic compartment 1]. Genes: DUS3
- NADH + 2 Fe(3+)-[Dph3] <=> NAD(+) + 2 Fe(2+)-[Dph3] [generic compartment 1]. Genes: CBR1
- a 5'-end phospho-ribonucleoside in mRNA + diphosphate <=> a 5'-end triphospho-ribonucleoside in mRNA + H2O [generic compartment 1]. Genes: PICST_55876

Group: reactions without an EC number
